Organism: Vanilla planifolia
Source: MapMan bin assignment (PLAZA 5.0)

CTU1-URM1 pathway (9):
HPP92_013209, HPP92_024246, HPP92_015364, HPP92_022119, HPP92_015323, HPP92_013192, HPP92_024207, HPP92_017762, HPP92_017763

MapMan bin: RNA processing > RNA modification > thiolation
Identifier: 16.5.5
Parent bin: RNA processing > RNA modification
Child terms with annotated genes: RNA processing > RNA modification > thiolation > CTU1-URM1 pathway (9)
